Organism: Acetomicrobium thermoterrenum DSM 13490. Proteins placed by automatic annotation (unreviewed entries).

Sub-pathway: L-homoserine from L-aspartate
Step 1 of 3: aspartate kinase (EC 2.7.2.4). Genes: SAMN03080603_00031 (A0A1H3DAY8), SAMN03080603_00792 (A0A1H3ESX9)
  L-aspartate + ATP = 4-phospho-L-aspartate + ADP [RHEA:23776]
Step 2 of 3: aspartate-semialdehyde dehydrogenase (EC 1.2.1.11). Genes: asd (SAMN03080603_00032, A0A1H3DD26)
  L-aspartate 4-semialdehyde + phosphate + NADP(+) = 4-phospho-L-aspartate + NADPH + H(+) [RHEA:24284]
Step 3 of 3: homoserine dehydrogenase (EC 1.1.1.3). Genes: SAMN03080603_01759 (A0A1H3H2F4)
  L-homoserine + NADP(+) = L-aspartate 4-semialdehyde + NADPH + H(+) [RHEA:15761]

Sub-pathway: L-methionine from L-homocysteine (MetH route)
Step 1 of 1: methionine synthase (EC 2.1.1.13). Genes: SAMN03080603_01767 (A0A1H3H4N0)
  (6S)-5-methyl-5,6,7,8-tetrahydrofolate + L-homocysteine = (6S)-5,6,7,8-tetrahydrofolate + L-methionine [RHEA:11172]

Sub-pathway: O-acetyl-L-homoserine from L-homoserine
Step 1 of 1: homoserine O-acetyltransferase (EC 2.3.1.31). Genes: metXA (SAMN03080603_01762, A0A1H3H4K1)
  L-homoserine + acetyl-CoA = O-acetyl-L-homoserine + CoA [RHEA:13701]

Not placed at a step:
Other members. Genes: SAMN03080603_00981 (A0A1H3F857)

Pathway: L-methionine biosynthesis via de novo pathway (amino-acid biosynthesis) in Acetomicrobium thermoterrenum DSM 13490.
